Organism: Catalinimonas niigatensis NBRC 109829, genome GCF_030506285.1 (Bacteroidota); 4 of 7 orthologous groups of one pathway present.

- Dcd, dCTP deaminase (COG0717; EC 3.5.4.13): PZB72_RS10025 (WP_302255856.1, 173 aa), PZB72_RS28195 (WP_302252816.1, 171 aa)
  dCTP + H2O + H(+) = dUTP + NH4(+)
- Dut, dUTP pyrophosphatase (dUTPase) (COG0756; EC 3.6.1.23): PZB72_RS22335 (WP_302250854.1, 146 aa)
  dUTP + H2O = dUMP + diphosphate + H(+)
- ThyA, Thymidylate synthase (COG0207; EC 2.1.1.45): PZB72_RS18260 (WP_302249584.1, 264 aa)
  dUMP + (6R)-5,10-methylene-5,6,7,8-tetrahydrofolate = 7,8-dihydrofolate + dTMP
- Tmk, Thymidylate kinase (COG0125; EC 2.7.4.9): PZB72_RS08465 (WP_302255380.1, 207 aa)
  dTMP + ATP = dTDP + ADP
Not found in this genome: NrdD (COG1328), Dut2 (COG4508), ThyX (COG1351)

Pathway or system: Thymidylate biosynthesis.
